7,8-dihydroneopterin triphosphate biosynthesis in Tetracentron sinense

Class: Cofactor biosynthesis. Proteins placed by automatic annotation (unreviewed entries).

Other members. Genes: HHK36_022286 (A0A834YRN1), HHK36_027128 (A0A835D399)
